Coenzyme metabolism > tetrapyrrol biosynthesis > chlorophyll metabolism > chlorophyll breakdown > fluorescent chlorophyll catabolite (FCC) deformylase
Arabidopsis thaliana, MapMan bin assignment (Mercator4 X4, Ensembl Plants 39)

Identifier: 7.12.6.7.7
Parent bin: Coenzyme metabolism > tetrapyrrol biosynthesis > chlorophyll metabolism > chlorophyll breakdown

Genes assigned to this bin (1):
- CYP89A9 (cytochrome P450, family 87, subfamily A, polypeptide 9)
